# RNA biosynthesis > organelle machinery > RNA polymerase activities > plastid-encoded RNA polymerase (PEP) complex > core components > core component RpoC2

Organism: Cenchrus purpureus
Source: MapMan bin assignment (PLAZA 5.0)

Genes assigned to this bin (2):
- GWHGAORA061386
- GWHGAORA007934

Identifier: 15.6.1.2.1.4
Parent bin: RNA biosynthesis > organelle machinery > RNA polymerase activities > plastid-encoded RNA polymerase (PEP) complex > core components
